Drug metabolism - other enzymes - Pygoscelis adeliae (Adelie penguin)
KEGG pathway padl00983
Organism: Pygoscelis adeliae (Adelie penguin) (Eukaryotes > Animals > Birds > other Neoaves)
Projected from a reference pathway through KEGG orthologs, so not all of it need apply to this organism.
Only part of this genome's gene assignments is listed here.
Class: Metabolism > Xenobiotics biodegradation and metabolism

Reactions
Capecitabine (JAN/USP/INN) => 5'-Deoxy-5-fluorocytidine. Capecitabine + H2O <=> 5'-Deoxy-5-fluorocytidine + 1-Pentanol + CO2 (R08220, EC 3.1.1.1). Catalysed by carboxylesterase 1: 103913725.
Fluorouracil (JP19/USP/INN) => 5,6-Dihydro-5-fluorouracil. 5-FU + NADPH + H+ <=> 5,6-Dihydro-5-fluorouracil + NADP+ (R08226, EC 1.3.1.2). Catalysed by dihydropyrimidine dehydrogenase (NADP+): DPYD (103925182).
5,6-Dihydro-5-fluorouracil => alpha-Fluoro-beta-ureidopropionic acid. 5,6-Dihydro-5-fluorouracil + H2O <=> alpha-Fluoro-beta-ureidopropionic acid (R08227, EC 3.5.2.2). Catalysed by dihydropyrimidinase: DPYS (103916146).
alpha-Fluoro-beta-ureidopropionic acid => alpha-Fluoro-beta-alanine. alpha-Fluoro-beta-ureidopropionic acid + H2O <=> alpha-Fluoro-beta-alanine + CO2 + Ammonia (R08228, EC 3.5.1.6). Catalysed by beta-ureidopropionase: UPB1 (103922615).
Fluorouracil (JP19/USP/INN) <=> 5-Fluorouridine. 5-FU + alpha-D-Ribose 1-phosphate <=> 5-Fluorouridine + Orthophosphate (R08229, EC 2.4.2.3). Catalysed by uridine phosphorylase: UPP1 (103922347), UPP2 (103925333).
5-Fluorouridine => 5-Fluorouridine monophosphate. 5-Fluorouridine + ATP <=> 5-Fluorouridine monophosphate + ADP (R08232, EC 2.7.1.48). Catalysed by uridine kinase: UCK2 (103914114), UCK1 (103915364), UCKL1 (103917773), 103919417.
5-Fluorouridine monophosphate => 5-Fluorouridine diphosphate. ATP + 5-Fluorouridine monophosphate <=> ADP + 5-Fluorouridine diphosphate (R11891, EC 2.7.4.14). Catalysed by UMP-CMP kinase: CMPK1 (103919144).
5-Fluorouridine diphosphate => 5-Fluorodeoxyuridine diphosphate. 5-Fluorodeoxyuridine diphosphate + Thioredoxin disulfide + H2O <=> 5-Fluorouridine diphosphate + Thioredoxin (R11893, EC 1.17.4.1). Catalysed by ribonucleoside-diphosphate reductase subunit M1: RRM1 (103925511); ribonucleoside-diphosphate reductase subunit M2: RRM2B (103916132), RRM2 (103924051).
5-Fluorodeoxyuridine diphosphate => 5-Fluorodeoxyuridine triphosphate. ATP + 5-Fluorodeoxyuridine diphosphate <=> ADP + 5-Fluorodeoxyuridine triphosphate (R11895, EC 2.7.4.6). Catalysed by nucleoside-diphosphate kinase: 103916674, 103916675, 103917201, NME7 (103922441), NME6 (103924106).
5-Fluorodeoxyuridine triphosphate => 5-Fluorodeoxyuridine monophosphate. 5-Fluorodeoxyuridine triphosphate + H2O <=> 5-Fluorodeoxyuridine monophosphate + Diphosphate (R11896, EC 3.6.1.23). Catalysed by dUTP diphosphatase: DUT (103922792).
5-Fluorodeoxyuridine monophosphate => 5-Fluorodeoxyuridine diphosphate. ATP + 5-Fluorodeoxyuridine monophosphate <=> ADP + 5-Fluorodeoxyuridine diphosphate (R11892, EC 2.7.4.14). Catalysed by UMP-CMP kinase: CMPK1.
5-Fluorouridine diphosphate => 5-Fluorouridine triphosphate. ATP + 5-Fluorouridine diphosphate <=> ADP + 5-Fluorouridine triphosphate (R11894, EC 2.7.4.6). Catalysed by nucleoside-diphosphate kinase: 103916674, 103916675, 103917201, NME7, NME6.
Floxuridine (USP/INN) => 5-Fluorodeoxyuridine monophosphate. 5-Fluorodeoxyuridine + ATP <=> 5-Fluorodeoxyuridine monophosphate + ADP (R08233, EC 2.7.1.21). Catalysed by thymidine kinase: TK2 (103913718), TK1 (103917453).
Fluorouracil (JP19/USP/INN) => 5-Fluorouridine monophosphate. 5-FU + 5-Phospho-alpha-D-ribose 1-diphosphate <=> 5-Fluorouridine monophosphate + Diphosphate (R08231, EC 2.4.2.10). Catalysed by uridine monophosphate synthetase: UMPS (103919633).
Mercaptopurine (INN) => 6-Thiourate. 6-Mercaptopurine + 2 H2O + 2 Oxygen <=> 6-Thiourate + 2 Hydrogen peroxide (R08235, EC 1.17.3.2). Catalysed by xanthine dehydrogenase/oxidase: XDH (103925004).
Mercaptopurine (INN) => 6-Methylmercaptopurine. 6-Mercaptopurine + S-Adenosyl-L-methionine <=> 6-Methylmercaptopurine + S-Adenosyl-L-homocysteine (R08236, EC 2.1.1.67). Catalysed by thiopurine S-methyltransferase: TPMT (103919050).
6-Methylmercaptopurine => 6-Methylthiopurine 5'-monophosphate ribonucleotide. 6-Methylmercaptopurine + 5-Phospho-alpha-D-ribose 1-diphosphate <=> 6-Methylthiopurine 5'-monophosphate ribonucleotide + Diphosphate (R08238, EC 2.4.2.8). Catalysed by hypoxanthine phosphoribosyltransferase: 103917652, HPRT1 (103923418).
Mercaptopurine (INN) => 6-Thioinosine-5'-monophosphate. 6-Mercaptopurine + 5-Phospho-alpha-D-ribose 1-diphosphate <=> 6-Thioinosine-5'-monophosphate + Diphosphate (R08237, EC 2.4.2.8). Catalysed by hypoxanthine phosphoribosyltransferase: 103917652, HPRT1.
6-Thioinosine-5'-monophosphate => 6-Methylthiopurine 5'-monophosphate ribonucleotide. 6-Thioinosine-5'-monophosphate + S-Adenosyl-L-methionine <=> 6-Methylthiopurine 5'-monophosphate ribonucleotide + S-Adenosyl-L-homocysteine (R08239, EC 2.1.1.67). Catalysed by thiopurine S-methyltransferase: TPMT.
6-Thioinosine-5'-monophosphate => 6-Thioxanthine 5'-monophosphate. 6-Thioinosine-5'-monophosphate + NAD+ + H2O <=> 6-Thioxanthine 5'-monophosphate + NADH + H+ (R08240, EC 1.1.1.205). Catalysed by IMP dehydrogenase: IMPDH2 (103918918).
6-Thioxanthine 5'-monophosphate => 6-Thioguanosine monophosphate. 6-Thioxanthine 5'-monophosphate + ATP + L-Glutamine + H2O <=> 6-Thioguanosine monophosphate + AMP + Diphosphate + L-Glutamate (R08244, EC 6.3.5.2). Catalysed by GMP synthase (glutamine-hydrolysing): GMPS (103925302).
6-Thioguanosine monophosphate => 6-Methylthioguanosine monophosphate. 6-Thioguanosine monophosphate + S-Adenosyl-L-methionine <=> 6-Methylthioguanosine monophosphate + S-Adenosyl-L-homocysteine (R08246, EC 2.1.1.67). Catalysed by thiopurine S-methyltransferase: TPMT.
6-Mercaptopurine ribonucleoside triphosphate => 6-Thioinosine-5'-monophosphate. 6-Mercaptopurine ribonucleoside triphosphate + H2O <=> 6-Thioinosine-5'-monophosphate + Diphosphate (R08243, EC 3.6.1.66). Catalysed by XTP/dITP diphosphohydrolase: ITPA (103914099).
Tioguanine (INN) => 6-Thioguanosine monophosphate. Thioguanine + 5-Phospho-alpha-D-ribose 1-diphosphate <=> 6-Thioguanosine monophosphate + Diphosphate (R08245, EC 2.4.2.8). Catalysed by hypoxanthine phosphoribosyltransferase: 103917652, HPRT1.
Isoniazid (JP19/USP/INN) => N-Acetylisoniazid. Acetyl-CoA + Isoniazid <=> CoA + N-Acetylisoniazid (R08248, EC 2.3.1.5). Catalysed by arylamine N-acetyltransferase: 103923868, 103923870, 103923871.
N-Acetylisoniazid => Isonicotinic acid + Acetylhydrazine. N-Acetylisoniazid + H2O <=> Acetylhydrazine + Isonicotinic acid (R08249, EC 3.1.1.1). Catalysed by carboxylesterase 1: 103913725.
Acetylhydrazine => N,N'-Diacetylhydrazine. Acetyl-CoA + Acetylhydrazine <=> CoA + N,N'-Diacetylhydrazine (R08250, EC 2.3.1.5). Catalysed by arylamine N-acetyltransferase: 103923868, 103923870, 103923871.
Hydrazine => Acetylhydrazine. Acetyl-CoA + Hydrazine <=> CoA + Acetylhydrazine (R11902, EC 2.3.1.5). Catalysed by arylamine N-acetyltransferase: 103923868, 103923870, 103923871.
Hepatotoxins => R-S-Glutathione. Hepatotoxins + Glutathione <=> R-S-Glutathione (R11905, EC 2.5.1.18). Catalysed by glutathione S-transferase: MGST3 (103914018), GSTO1 (103920669), MGST2 (103920973), 103922606, 103922673, MGST1 (103924346), 103924630, 103924631, 103924632, 103924635.
Isoniazid (JP19/USP/INN) => Hydrazine + Isonicotinic acid. Isoniazid + H2O <=> Isonicotinic acid + Hydrazine (R08251, EC 3.1.1.1). Catalysed by carboxylesterase 1: 103913725.
Irinotecan (INN) => SN-38. Irinotecan + H2O <=> SN-38 + 1,4'-Bipiperidine-1'-carboxylic acid (R08255, EC 3.1.1.1). Catalysed by carboxylesterase 1: 103913725.
SN-38 => SN38 glucuronide. SN-38 + UDP-glucuronate <=> SN38 glucuronide + UDP (R08259, EC 2.4.1.17). Catalysed by glucuronosyltransferase: 103914166, 103914224, 103916423, 103923450.
SN38 glucuronide => SN-38. SN38 glucuronide + H2O <=> SN-38 + D-Glucuronate (R08260, EC 3.2.1.31). Catalysed by beta-glucuronidase: GUSB (103925609).
NPC => SN-38. NPC + H2O <=> SN-38 + 4-Amino-1-piperidinecarboxylic acid (R08258, EC 3.1.1.1). Catalysed by carboxylesterase 1: 103913725.
Isoniazid (JP19/USP/INN) => Isonicotinoyl radical. Isoniazid + Hydrogen peroxide <=> Isonicotinoyl radical + Diimine + 2 H2O (R11906, EC 1.11.2.2). Catalysed by myeloperoxidase: 103916612, 103916613.
